L-cysteine biosynthesis in Streptomyces davaonensis JCM 4913

Class: Amino-acid biosynthesis. Proteins placed by automatic annotation (unreviewed entries).

Sub-pathway: L-cysteine from L-homocysteine and L-serine
Step 1 of 2: cystathionine beta-synthase (EC 4.2.1.22). Genes: cbs (BN159_5202, K4QZV4)
  L-homocysteine + L-serine = L,L-cystathionine + H2O [RHEA:10112]
